A KEGG organism pathway
Organism: Streptomyces goshikiensis (Prokaryotes > Bacteria > Actinomycetota > Streptomyces)
The steps and any description are KEGG's general ones. This genome's genes are matched to them by orthology.

## Genes
- rpoB (PET44_19360): DNA-directed RNA polymerase subunit beta [K03043; EC 2.7.7.6]
- PET44_19365: DNA-directed RNA polymerase subunit beta' [K03046; EC 2.7.7.6]
- PET44_19570: DNA-directed RNA polymerase subunit alpha [K03040; EC 2.7.7.6]
- rpoZ (PET44_06310): DNA-directed RNA polymerase subunit omega [K03060; EC 2.7.7.6]

The pathway described above: RNA polymerase - Streptomyces goshikiensis
KEGG pathway sgk03020
Class: Genetic Information Processing > Transcription
